Valine, leucine and isoleucine biosynthesis - Schleiferilactobacillus harbinensis
KEGG pathway lhb00290
Organism: Schleiferilactobacillus harbinensis (Prokaryotes > Bacteria > Bacilli > Schleiferilactobacillus)
Derived from the reference map by orthology, which does not show that the pathway is active here.
Class: Metabolism > Amino acid metabolism

Reactions
Pyruvate => (S)-2-Acetolactate. (S)-2-Acetolactate + CO2 <=> 2 Pyruvate (R00226, EC 2.2.1.6). Catalysed by acetolactate synthase I/II/III large subunit: D1010_17045, alsS (D1010_01925).
3-Methyl-2-oxobutanoic acid => L-Valine. L-Valine + 2-Oxoglutarate <=> 3-Methyl-2-oxobutanoic acid + L-Glutamate (R01214, EC 2.6.1.42). Catalysed by branched-chain amino acid aminotransferase: D1010_00605.
2-Oxobutanoate => (S)-2-Aceto-2-hydroxybutanoate. Pyruvate + 2-Oxobutanoate <=> (S)-2-Aceto-2-hydroxybutanoate + CO2 (R08648, EC 2.2.1.6). Catalysed by acetolactate synthase I/II/III large subunit: D1010_17045, alsS.
(S)-3-Methyl-2-oxopentanoic acid => L-Isoleucine. L-Isoleucine + 2-Oxoglutarate <=> (S)-3-Methyl-2-oxopentanoic acid + L-Glutamate (R02199, EC 2.6.1.42). Catalysed by branched-chain amino acid aminotransferase: D1010_00605.
L-Leucine <=> 4-Methyl-2-oxopentanoate. L-Leucine + 2-Oxoglutarate <=> 4-Methyl-2-oxopentanoate + L-Glutamate (R01090, EC 2.6.1.42). Catalysed by branched-chain amino acid aminotransferase: D1010_00605.
